Organism: Triticum aestivum
Source: MapMan bin assignment (PLAZA 5.0)

Genes assigned to this bin (9):
LOC123190982 LOC123055128 LOC123055127 LOC123190477 LOC123047326 LOC123054629 LOC123047325 LOC123046773 LOC123190981

MapMan bin: Polyamine metabolism > polyamine degradation > FAD-dependent polyamine oxidase activities > peroxisomal polyamine oxidase (PAO2/3/4)
Identifier: 8.5.2.2
Parent bin: Polyamine metabolism > polyamine degradation > FAD-dependent polyamine oxidase activities
